Organism: Mus musculus (translated from human by orthology)

Regulation collected from pathway and interaction resources:
- Foxp3 (Forkhead box protein P3) regulates transcription of [this gene product] [HTRIdb; PMID 20554955]

Target: Sppl3
Identifier: Q9CUS9
Protein name: Signal peptide peptidase-like 3